Cysteine biosynthesis in Spartinivicinus ruber S2-4-1H

Genome GCF_011009015.1 (Gammaproteobacteria); 5 of 8 orthologous groups present.

- CysN, Sulfate adenylyltransferase large subunit (COG2895; EC 2.7.7.4): G4Y78_RS22840 (WP_163835196.1, 546 aa)
- CysH, Phosphoadenylyl sulfate (PAPS) reductase (COG0175; EC 1.8.4.8): G4Y78_RS14630 (WP_222937747.1, 232 aa), G4Y78_RS22845 (WP_163835197.1, 302 aa)
- CysI, Sulfite reductase beta subunit (hemoprotein) (COG0155; EC 1.8.1.2): G4Y78_RS18515 (WP_163834439.1, 552 aa)
- CysE, Serine acetyltransferase (COG1045; EC 2.3.1.30): G4Y78_RS04750 (WP_163831941.1, 336 aa), G4Y78_RS10940 (WP_163833053.1, 197 aa), G4Y78_RS22395 (WP_163835118.1, 294 aa)
- CysK, Cysteine synthase (COG0031; EC 2.5.1.47): G4Y78_RS04745 (WP_163831940.1, 318 aa), G4Y78_RS15160 (WP_163833822.1, 369 aa), G4Y78_RS21995 (WP_163835040.1, 302 aa)
Not found in this genome: MET3 (COG2046), CysC (COG0529), CysJ (COG0369)
